L-lysine biosynthesis via AAA pathway in Natrinema gari JCM 14663

Class: Amino-acid biosynthesis. Proteins placed by automatic annotation (unreviewed entries).

Sub-pathway: L-lysine from L-alpha-aminoadipate (Thermus route)
Step 2 of 5: [amino-group carrier protein]-L-2-aminoadipate 6-kinase (EC 2.7.2.17); [amino-group carrier protein]-L-glutamate 6-kinase (EC 2.7.2.19). Genes: lysZ (C486_12688, L9YXP5)
  [amino-group carrier protein]-C-terminal-N-(1,4-dicarboxybutan-1-yl)-L-glutamine + ATP = [amino-group carrier protein]-C-terminal-N-(1-carboxy-5-phosphooxy-5-oxopentan-1-yl)-L-glutamine + ADP [RHEA:41944]
  [amino-group carrier protein]-C-terminal-gamma-(L-glutamyl)-L-glutamate + ATP = [amino-group carrier protein]-C-terminal-gamma-(5-phospho-L-glutamyl)-L-glutamate + ADP [RHEA:52632]
Step 3 of 5: [amino-group carrier protein]-6-phospho-L-2-aminoadipate reductase (EC 1.2.1.103); [amino-group carrier protein]-5-phospho-L-glutamate reductase (EC 1.2.1.106). Genes: argC (C486_12683, L9Z150)
  [amino-group carrier protein]-C-terminal-N-(1-carboxy-5-oxopentan-1-yl)-L-glutamine + phosphate + NADP(+) = [amino-group carrier protein]-C-terminal-N-(1-carboxy-5-phosphooxy-5-oxopentan-1-yl)-L-glutamine + NADPH + H(+) [RHEA:41948]
  [amino-group carrier protein]-C-terminal-gamma-(L-glutamyl-5-semialdehyde)-L-glutamate + phosphate + NADP(+) = [amino-group carrier protein]-C-terminal-gamma-(5-phospho-L-glutamyl)-L-glutamate + NADPH + H(+) [RHEA:52668]
Step 4 of 5: [amino group carrier protein]-gamma-(L-lysyl)-L-glutamate aminotransferase (EC 2.6.1.118); [amino-group carrier protein]-gamma-(L-ornithyl)-L-glutamate aminotransferase (EC 2.6.1.124). Genes: lysJ (C486_12693, L9YXE3)
  [amino-group carrier protein]-C-terminal-gamma-(L-lysyl)-L-glutamate + 2-oxoglutarate = [amino-group carrier protein]-C-terminal-N-(1-carboxy-5-oxopentan-1-yl)-L-glutamine + L-glutamate [RHEA:41952]
  [amino-group carrier protein]-C-terminal-gamma-(L-ornithyl)-L-glutamate + 2-oxoglutarate = [amino-group carrier protein]-C-terminal-gamma-(L-glutamyl-5-semialdehyde)-L-glutamate + L-glutamate [RHEA:52672]
Step 5 of 5: [amino group carrier protein]-lysine hydrolase (EC 3.5.1.130); [amino group carrier protein]-ornithine hydrolase (EC 3.5.1.132). Genes: lysK (C486_12698, L9YZ32)
  [amino-group carrier protein]-C-terminal-gamma-(L-lysyl)-L-glutamate + H2O = [amino-group carrier protein]-C-terminal-L-glutamate + L-lysine [RHEA:48684]
  [amino-group carrier protein]-C-terminal-gamma-(L-ornithyl)-L-glutamate + H2O = [amino-group carrier protein]-C-terminal-L-glutamate + L-ornithine [RHEA:52676]
